Oxidative phosphorylation in Suttonella ornithocola

Class: Energy metabolism. Proteins placed by automatic annotation (unreviewed entries).

Member: cytochrome-c oxidase (EC 7.1.1.9). Genes: norB_2 (NCTC13337_02494, A0A380MZB8)
  4 Fe(II)-[cytochrome c] + O2 + 8 H(+)(in) = 4 Fe(III)-[cytochrome c] + 2 H2O + 4 H(+)(out) [RHEA:11436]
Other members. Genes: ccoP2 (NCTC13337_02497, A0A380MYA8)
